A KEGG organism pathway
Organism: Proteiniborus sp. MB09-C3 (Prokaryotes > Bacteria > Clostridia > Proteiniborus)
Projected from a reference pathway through KEGG orthologs, so not all of it need apply to this organism.
Only part of this genome's gene assignments is listed here.

## Reactions
  L-Aspartate => 4-Phospho-L-aspartate. ATP + L-Aspartate <=> ADP + 4-Phospho-L-aspartate (R00480, EC 2.7.2.4). Catalysed by aspartate kinase: dapG (QO263_12195).
  (2S,4S)-4-Hydroxy-2,3,4,5-tetrahydrodipicolinate => 2,3,4,5-Tetrahydrodipicolinate. 2,3,4,5-Tetrahydrodipicolinate + NAD+ + H2O <=> (2S,4S)-4-Hydroxy-2,3,4,5-tetrahydrodipicolinate + NADH + H+ (R04198, EC 1.17.1.8). Catalysed by 4-hydroxy-tetrahydrodipicolinate reductase: dapB (QO263_15165).
  (2S,4S)-4-Hydroxy-2,3,4,5-tetrahydrodipicolinate => 2,3,4,5-Tetrahydrodipicolinate. 2,3,4,5-Tetrahydrodipicolinate + NADP+ + H2O <=> (2S,4S)-4-Hydroxy-2,3,4,5-tetrahydrodipicolinate + NADPH + H+ (R04199, EC 1.17.1.8). Catalysed by 4-hydroxy-tetrahydrodipicolinate reductase: dapB.

Name of this pathway: Monobactam biosynthesis - Proteiniborus sp. MB09-C3
KEGG pathway prom00261
Class: Metabolism > Biosynthesis of other secondary metabolites
